Retinol metabolism - Lutzomyia longipalpis
KEGG pathway lll00830
Organism: Lutzomyia longipalpis (Eukaryotes > Animals > Insects > Diptera)
Genes are placed on KEGG's reference pathway by orthology. The organism may not use every step.
Only part of this genome's gene assignments is listed here.
Class: Metabolism > Metabolism of cofactors and vitamins

Reactions
* Retinoate => all-trans-Retinoyl-beta-glucuronide. Retinoate + UDP-glucuronate <=> all-trans-Retinoyl-beta-glucuronide + UDP (R02902, EC 2.4.1.17). Catalysed by glucuronosyltransferase: 129793015, 129793029, 129793030, 129794969, 129795558.
* Retinoate => all-trans-18-Hydroxyretinoic acid. Retinoate + [Reduced NADPH---hemoprotein reductase] + Oxygen <=> all-trans-18-Hydroxyretinoic acid + [Oxidized NADPH---hemoprotein reductase] + H2O (R08390, EC 1.14.14.1). Catalysed by cytochrome P450 family 3 subfamily A: 129796911.
* Retinoate => all-trans-5,6-Epoxyretinoic acid. Retinoate + NADPH + H+ + Oxygen <=> all-trans-5,6-Epoxyretinoic acid + NADP+ + H2O (R08391, EC 1.14.14.1). Catalysed by cytochrome P450 family 3 subfamily A: 129796911.
* Retinoate => all-trans-4-Hydroxyretinoic acid. Retinoate + [Reduced NADPH---hemoprotein reductase] + Oxygen <=> all-trans-4-Hydroxyretinoic acid + [Oxidized NADPH---hemoprotein reductase] + H2O (R08392, EC 1.14.14.1). Catalysed by cytochrome P450 family 3 subfamily A: 129796911.
* 11-cis-Retinol => 11-cis-Retinyl palmitate. Palmitoyl-CoA + 11-cis-Retinol <=> CoA + 11-cis-Retinyl palmitate (R08381, EC 2.3.1.76). Catalysed by diacylglycerol O-acyltransferase 1: mdy (129789371).
* 9-cis-Retinol <=> 9-cis-Retinal. 9-cis-Retinol + NADP+ <=> 9-cis-Retinal + NADPH + H+ (R08383, EC 1.1.1.-). Catalysed by dehydrogenase/reductase SDR family member 4: 129794133.
* Retinol <=> Retinal. Retinol + NAD+ <=> Retinal + NADH + H+ (R02124, EC 1.1.1.1, 1.1.1.105). Catalysed by S-(hydroxymethyl)glutathione dehydrogenase / alcohol dehydrogenase: Fdh (129793529); all-trans-retinol dehydrogenase (NAD+): Ldsdh1 (129789419).
* Retinol => Retinyl ester. Acyl-CoA + Retinol <=> CoA + Retinyl ester (R02366, EC 2.3.1.76). Catalysed by diacylglycerol O-acyltransferase 1: mdy.
* Retinol <=> Retinyl palmitate. Palmitoyl-CoA + Retinol <=> CoA + Retinyl palmitate (R02367, EC 2.3.1.76). Catalysed by diacylglycerol O-acyltransferase 1: mdy.
* Retinol <=> Retinal. Retinol + NADP+ <=> Retinal + NADPH + H+ (R08379, EC 1.1.1.300). Catalysed by dehydrogenase/reductase SDR family member 4: 129794133; retinol dehydrogenase 13: 129794209.
